Flp/Tad pili in Cobetia marina JCM 21022

Genome GCF_001720485.1 (Gammaproteobacteria); 6 of 12 orthologous groups present.

- CpaB, Flp/Tad pilus assembly protein CpaB/RcpC (COG3745): BFX80_RS07630 (WP_084208466.1, 248 aa)
- CpaC, Flp/Tad pilus assembly secretin CpaC/RcpA (COG4964): BFX80_RS07635 (WP_084208467.1, 660 aa)
- CpaF, Flp/Tad pilus assembly ATPase CpaF/TadA (COG4962): BFX80_RS07645 (WP_084208469.1, 478 aa)
- TadB, Flp/Tad pilus assembly platform protein TadB (COG4965): BFX80_RS07650 (WP_167592994.1, 287 aa)
- TadC, Flp/Tad pilus assembly platform protein TadC (COG2064): BFX80_RS07655 (WP_084208471.1, 293 aa)
- TadD, Flp/Tad pilus assembly pilotin TadD, contains TPR repeats (COG5010): BFX80_RS14465 (WP_084209265.1, 404 aa)
Not found in this genome: CpaA (COG4960), CpaE (COG4963), Flp (COG3847), RcpB (COG6008), TadE (COG4961), TadF (COG6007)
